Organism: Amycolatopsis xylanica. Proteins placed by automatic annotation (unreviewed entries).

Sub-pathway: L-leucine from 3-methyl-2-oxobutanoate
Step 1 of 4: 2-isopropylmalate synthase (EC 2.3.3.13). Genes: leuA (SAMN05421504_102475, A0A1H2ZF65)
  3-methyl-2-oxobutanoate + acetyl-CoA + H2O = (2S)-2-isopropylmalate + CoA + H(+) [RHEA:21524]
Step 2 of 4: 3-isopropylmalate dehydratase (EC 4.2.1.33). Genes: leuD (SAMN05421504_10387, A0A1H3CMF8), leuC (SAMN05421504_10388, A0A1H3CMN8)
  (2R,3S)-3-isopropylmalate = (2S)-2-isopropylmalate [RHEA:32287]
Step 3 of 4: 3-isopropylmalate dehydrogenase (EC 1.1.1.85). Genes: leuB (SAMN05421504_103175, A0A1H3CWX7)
  (2R,3S)-3-isopropylmalate + NAD(+) = 4-methyl-2-oxopentanoate + CO2 + NADH [RHEA:32271]
Step 4 of 4: branched-chain-amino-acid transaminase (EC 2.6.1.42). Genes: SAMN05421504_109291 (A0A1H3QH59)
  L-leucine + 2-oxoglutarate = 4-methyl-2-oxopentanoate + L-glutamate [RHEA:18321]
  L-valine + 2-oxoglutarate = 3-methyl-2-oxobutanoate + L-glutamate [RHEA:24813]
  L-isoleucine + 2-oxoglutarate = (S)-3-methyl-2-oxopentanoate + L-glutamate [RHEA:24801]
Step 4 of 4: branched-chain-amino-acid transaminase (EC 2.6.1.42). Genes: ilvE (SAMN05421504_1031009, A0A1H3EWI5)
  L-isoleucine + 2-oxoglutarate = (S)-3-methyl-2-oxopentanoate + L-glutamate [RHEA:24801]
  L-valine + 2-oxoglutarate = 3-methyl-2-oxobutanoate + L-glutamate [RHEA:24813]
  L-leucine + 2-oxoglutarate = 4-methyl-2-oxopentanoate + L-glutamate [RHEA:18321]

Pathway: L-leucine biosynthesis (amino-acid biosynthesis) in Amycolatopsis xylanica.
